Lysosphingolipid and LPA receptors

Organism: Gallus gallus
Source: Reactome R-GGA-419408

Inferred computationally, by protein orthology, from the curated human pathway; names of forms and residue numbers follow that pathway's proteins.

Parent pathway: Class A/1 (Rhodopsin-like receptors)

Evidence (PubMed): 11093753, 11324705, 9893266

Steps, following the curated links (steps without a link are placed after those that make their inputs):

Step 1. S1PR1 binds S1PR1 agonists
Reaction: S1PR1 agonists [extracellular region] + S1PR1 [plasma membrane] → S1PR1:S1PR1 agonists [plasma membrane]
Where:
  S1PR1 agonists = any of BAF312, FTY720, ozanimod
  BAF312 = siponimod [Guide to Pharmacology:9289]
  FTY720 = fingolimod [Guide to Pharmacology:2407]
  ozanimod = ozanimod [Guide to Pharmacology:8709]
  S1PR1:S1PR1 agonists = complex of S1PR1 agonists, S1PR1
Evidence (PubMed): 24900670, 29735753, 20061941, 26990079
Next: step 2

Step 2. S1PR1 bind S1P
Reaction: C18-S1P [extracellular region] + S1PR1 [plasma membrane] → S1PR1:S1P [plasma membrane]
Activators (+): S1PR1:S1PR1 agonists [plasma membrane]
Where:
  C18-S1P = sphingosine 1-phosphate(1-)
  S1PR1:S1P = complex of C18-S1P, S1PR1
Evidence (PubMed): 10753843, 2160972, 10617617, 10488065, 12427546, 8626678, 8878560, 10799507
Follows, from another pathway: SPNS2,MFSD2B transport S1P from cytosol to extracellular region (in Sphingolipid de novo biosynthesis)

Step 3. S1PR2-5 bind S1P
Reaction: C18-S1P [extracellular region] + S1PR2-5 [plasma membrane] → S1PR2-5:S1P [plasma membrane]
Where:
  S1PR2-5 = any of S1PR2, S1PR3, S1PR4
  S1PR2-5:S1P = complex of C18-S1P, S1PR2-5
Evidence (PubMed): 10753843, 2160972, 10617617, 10488065, 12427546, 8626678, 8878560, 10799507

Step 4. LRPP4(LRPP1-3,5) hydrolyse LPA
Reaction: H2O + LPA → Pi + 1,2-DAG
Location: extracellular region
Catalyst: LPPR4(LPPR1-3,5) [plasma membrane], phosphatidate phosphatase activity (EC 3.1.3.4)
Where:
  LPA = 1-octadec-9-enoylglycero-3-phosphate
  1,2-DAG = 1,2-diacyl-sn-glycerol
  LPPR4(LPPR1-3,5) = any of PLPPR4, PLPPR1, PLPPR3, PLPPR5
Evidence (PubMed): 23388400, 12730698

Step 5. LPA-binding receptors bind LPA
Reaction: LPAR1,2,3,5 [plasma membrane] + LPA [extracellular region] → LPAR1,2,3,5:LPA [plasma membrane]
Where:
  LPAR1,2,3,5 = any of LPAR1, LPAR2, LPAR3, LPAR5
  LPAR1,2,3,5:LPA = complex of LPAR1,2,3,5, LPA
Evidence (PubMed): 9525886, 10727522, 19366702, 9070858, 9804623, 10488122

Members (12): LPAR1, LPAR2, LPAR3, LPAR5, PLPPR1, PLPPR3, PLPPR4, PLPPR5, S1PR1, S1PR2, S1PR3, S1PR4